Organism: Chinchilla lanigera
Source: Rat Genome Database Pathway Ontology annotations
Evidence codes: ISO sequence orthology

Genes annotated directly (1):
- Bhmt (betaine--homocysteine S-methyltransferase): ISO from SMPDB; ISO PMID:15845641; ISO PMID:20346934

Genes annotated directly: ISO from SMPDB (7):
- Pemt (phosphatidylethanolamine N-methyltransferase)
- Mat2a (methionine adenosyltransferase 2A)
- Chdh (choline dehydrogenase)
- Mtr (5-methyltetrahydrofolate-homocysteine methyltransferase)
- Aldh7a1 (aldehyde dehydrogenase 7 family member A1)
- Ahcy (adenosylhomocysteinase)
- Mat2b (methionine adenosyltransferase 2 non-catalytic beta subunit)

Pathway: remethylation pathway of homocysteine metabolism - cobalamin independent, betaine dependent
The route of homocysteine remethyation to methionine that mainly occurs in the liver and requires betaine as the methyl donor.
Identifier: PW:0000401
Parent terms: part of homocysteine metabolic pathway
